# Coenzyme metabolism > phylloquinone biosynthesis > isochorismate synthase (ICS)

Organism: Fragaria vesca
Source: MapMan bin assignment (PLAZA 5.0)

Genes assigned to this bin (1):
- FvH4_5g15420

Identifier: 7.14.2
Parent bin: Coenzyme metabolism > phylloquinone biosynthesis
